# beta-Alanine metabolism - Staphylococcus hyicus
KEGG pathway shu00410
Organism: Staphylococcus hyicus (Prokaryotes > Bacteria > Bacilli > Staphylococcus)
Projected from a reference pathway through KEGG orthologs, so not all of it need apply to this organism.
Only part of this genome's gene assignments is listed here.
Class: Metabolism > Metabolism of other amino acids

Reactions:
beta-Alanine => Pantothenate. ATP + (R)-Pantoate + beta-Alanine <=> AMP + Diphosphate + Pantothenate (R02473, EC 6.3.2.1). Catalysed by pantoate--beta-alanine ligase: panC (SHYC_11575).
L-Aspartate => beta-Alanine. L-Aspartate <=> beta-Alanine + CO2 (R00489, EC 4.1.1.11). Catalysed by aspartate 1-decarboxylase: panD (SHYC_11570).
3-Aminopropanal => beta-Alanine. 3-Aminopropanal + NAD+ + H2O <=> beta-Alanine + NADH + H+ (R00904, EC 1.2.1.3). Catalysed by aldehyde dehydrogenase (NAD+): aldA (SHYC_02410), SHYC_03670.
4-Aminobutyraldehyde => 4-Aminobutanoate. 4-Aminobutyraldehyde + NAD+ + H2O <=> 4-Aminobutanoate + NADH + H+ (R02549, EC 1.2.1.3). Catalysed by aldehyde dehydrogenase (NAD+): aldA, SHYC_03670.
